Glycerol degradation via glycerol kinase pathway in Salinisphaera japonica YTM-1

Class: Polyol metabolism. Proteins placed by automatic annotation (unreviewed entries).

Sub-pathway: sn-glycerol 3-phosphate from glycerol
Step 1 of 1: glycerol kinase (EC 2.7.1.30). Genes: glpK (SAJA_09935, A0A423PNL4)
  glycerol + ATP = sn-glycerol 3-phosphate + ADP + H(+) [RHEA:21644]
